Lipid metabolism > fatty acid biosynthesis > plastidial fatty acid synthase (ptFAS) system > ketoacyl-ACP synthase (ptKAS) activities > ketoacyl-ACP synthase II
Trochodendron aralioides, MapMan bin assignment (PLAZA 5.0)

Identifier: 5.1.4.2.2
Parent bin: Lipid metabolism > fatty acid biosynthesis > plastidial fatty acid synthase (ptFAS) system > ketoacyl-ACP synthase (ptKAS) activities

Genes assigned to this bin (2):
- TAR468G0002
- TAR624G1377
